Organism: Aegilops tauschii
Source: MapMan bin assignment (PLAZA 5.0)

Genes assigned to this bin (1):
- AET6Gv20677000

MapMan bin: Protein modification > glycosylation > N-linked glycosylation > dolichol-phosphate-linked oligosaccharide precursor assembly > ALG13-ALG14 UDP-N-acetylglucosamine transferase heterodimer > membrane-anchor component ALG14
Identifier: 18.1.1.4.2.2
Parent bin: Protein modification > glycosylation > N-linked glycosylation > dolichol-phosphate-linked oligosaccharide precursor assembly > ALG13-ALG14 UDP-N-acetylglucosamine transferase heterodimer
